Carnitine biosynthesis in Centropus bengalensis

Class: Amine and polyamine biosynthesis. Proteins placed by automatic annotation (unreviewed entries).

Member: trimethyllysine dioxygenase (EC 1.14.11.8). Genes: Tmlhe (CENBEN_R12660, A0A852M875)
  N(6),N(6),N(6)-trimethyl-L-lysine + 2-oxoglutarate + O2 = (3S)-3-hydroxy-N(6),N(6),N(6)-trimethyl-L-lysine + succinate + CO2 [RHEA:14181]
Member: gamma-butyrobetaine dioxygenase (EC 1.14.11.1). Genes: Bbox1 (CENBEN_R02902, A0A852LHG3)
  4-(trimethylamino)butanoate + 2-oxoglutarate + O2 = carnitine + succinate + CO2 [RHEA:24028]
